Protoheme biosynthesis in Pelistega ratti

Class: Porphyrin-containing compound metabolism. Proteins placed by automatic annotation (unreviewed entries).

Sub-pathway: protoheme from protoporphyrin-IX
Step 1 of 1: protoporphyrin ferrochelatase (EC 4.98.1.1); coproporphyrin ferrochelatase (EC 4.99.1.9). Genes: hemH (F9B74_01470, A0A6L9Y3K3)
  heme b + 2 H(+) = protoporphyrin IX + Fe(2+) [RHEA:22584]
  Fe-coproporphyrin III + 2 H(+) = coproporphyrin III + Fe(2+) [RHEA:49572]

Not placed at a step:
Other members. Genes: F9B74_08115 (A0A6L9Y7X1)
